Pathway: Glycerolipid metabolism - Cutibacterium avidum
KEGG pathway pra00561
Organism: Cutibacterium avidum (Prokaryotes > Bacteria > Actinomycetota > Cutibacterium)
Projected from a reference pathway through KEGG orthologs, so not all of it need apply to this organism.
Class: Metabolism > Lipid metabolism

Acylglycerol degradation (module M00098, partly present)
1. Triacylglycerol => 1,2-Diacyl-sn-glycerol. Triacylglycerol + H2O <=> 1,2-Diacyl-sn-glycerol + Fatty acid (R02250, EC 3.1.1.3). Catalysed by triacylglycerol lipase: PALO_00585.
2. 1,2-Diacyl-sn-glycerol => 1-Acylglycerol. 1,2-Diacyl-sn-glycerol + H2O <=> 1-Acylglycerol + Fatty acid (R02687, EC 3.1.1.3). Catalysed by triacylglycerol lipase: PALO_00585.
3. 1-Acylglycerol => Glycerol. Reaction R01351. No gene is listed for this step.

Further reactions
1-Acyl-sn-glycerol 3-phosphate => Phosphatidate. Phosphatidate + CoA <=> 1-Acyl-sn-glycerol 3-phosphate + Acyl-CoA (R02241, EC 2.3.1.51). Catalysed by 1-acyl-sn-glycerol-3-phosphate acyltransferase: PALO_07200, PALO_11125, PALO_03595, PALO_04265.
sn-Glycerol 3-phosphate => Glycerol. sn-Glycerol 3-phosphate + H2O <=> Glycerol + Orthophosphate (R00841, EC 3.1.3.21). Catalysed by glycerol-1-phosphatase: PALO_04085.
Glycerol => sn-Glycerol 3-phosphate. ATP + Glycerol <=> ADP + sn-Glycerol 3-phosphate (R00847, EC 2.7.1.30). Catalysed by glycerol kinase: PALO_10785.
1,2-Diacyl-sn-glycerol => Phosphatidate. ATP + 1,2-Diacyl-sn-glycerol <=> ADP + Phosphatidate (R02240, EC 2.7.1.107). Catalysed by diacylglycerol kinase (ATP): PALO_04185.
Glycerone => Glycerone phosphate. Phosphoenolpyruvate + Glycerone <=> Pyruvate + Glycerone phosphate (R01012, EC 2.7.1.121). Catalysed by phosphoenolpyruvate---glycerone phosphotransferase subunit DhaK: PALO_01250; phosphoenolpyruvate---glycerone phosphotransferase subunit DhaL: PALO_01245; phosphoenolpyruvate---glycerone phosphotransferase subunit DhaM: PALO_01240.
D-Glycerate => 2-Phospho-D-glycerate. D-Glycerate + ATP <=> 2-Phospho-D-glycerate + ADP (R08572, EC 2.7.1.165). Catalysed by glycerate 2-kinase: PALO_10810.
Glycerol <=> D-Glyceraldehyde. Glycerol + NADP+ <=> D-Glyceraldehyde + NADPH + H+ (R01041, EC 1.1.1.2). Catalysed by alcohol dehydrogenase (NADP+): PALO_05640.
